DUMP biosynthesis in Ictidomys tridecemlineatus

Class: Pyrimidine metabolism. Proteins placed by automatic annotation (unreviewed entries).

Sub-pathway: dUMP from dCTP (dUTP route)
Step 2 of 2: dUTP diphosphatase (EC 3.6.1.23). Genes: LOC101969523 (I3MAG5), ENSSTOG00000025343.2 (I3NAF7)
  dUTP + H2O = dUMP + diphosphate + H(+) [RHEA:10248]
